Pathway: Cyanoamino acid metabolism - Bacillus stercoris
KEGG pathway bstr00460
Organism: Bacillus stercoris (Prokaryotes > Bacteria > Bacilli > Bacillus)
The steps and any description are KEGG's general ones. This genome's genes are matched to them by orthology.
Class: Metabolism > Metabolism of other amino acids

## Reactions
- L-Asparagine => L-Aspartate. L-Asparagine + H2O <=> L-Aspartate + Ammonia (R00485, EC 3.5.1.1). Catalysed by L-asparaginase: ansZ (QI003_01575), ansA (QI003_11715), ansA (QI003_15145).
- 3-Cyano-L-alanine => gamma-Glutamyl-beta-cyanoalanine. 3-Cyano-L-alanine + L-Glutamate <=> gamma-Glutamyl-beta-cyanoalanine + H2O (R03970, EC 2.3.2.2). Catalysed by gamma-glutamyltranspeptidase / glutathione hydrolase: ggt (QI003_09965), ggt (QI003_13390).
- 3-Aminopropiononitrile => gamma-Glutamyl-beta-aminopropiononitrile. 3-Aminopropiononitrile + L-Glutamate <=> gamma-Glutamyl-beta-aminopropiononitrile + H2O (R03971, EC 2.3.2.2). Catalysed by gamma-glutamyltranspeptidase / glutathione hydrolase: ggt.
- Glycine <=> L-Serine. 5,10-Methylenetetrahydrofolate + Glycine + H2O <=> Tetrahydrofolate + L-Serine (R00945, EC 2.1.2.1). Catalysed by glycine hydroxymethyltransferase: glyA (QI003_21945).
